Nicotinate and nicotinamide metabolism - Natronocytophaga cellulosiphila ABcell3
KEGG pathway ncel00760
Organism: Natronocytophaga cellulosiphila ABcell3
Projected from a reference pathway through KEGG orthologs, so not all of it need apply to this organism.
Only part of this genome's gene assignments is listed here.
Class: Metabolism > Metabolism of cofactors and vitamins

[Reactions]
- Deamino-NAD+ => NAD+. ATP + Deamino-NAD+ + L-Glutamine + H2O <=> AMP + Diphosphate + NAD+ + L-Glutamate (R00257, EC 6.3.5.1). Catalysed by NAD+ synthase (glutamine-hydrolysing): nadE (RCC89_07990).
